Tetrahydrofolate biosynthesis in Varunaivibrio sulfuroxidans

Class: Cofactor biosynthesis. Proteins placed by automatic annotation (unreviewed entries).

Sub-pathway: 2-amino-4-hydroxy-6-hydroxymethyl-7,8-dihydropteridine diphosphate from 7,8-dihydroneopterin triphosphate
Step 3 of 4: dihydroneopterin aldolase (EC 4.1.2.25). Genes: EDD55_10940 (A0A4R3J8M7)
  7,8-dihydroneopterin = 6-hydroxymethyl-7,8-dihydropterin + glycolaldehyde [RHEA:10540]

Sub-pathway: 7,8-dihydrofolate from 2-amino-4-hydroxy-6-hydroxymethyl-7,8-dihydropteridine diphosphate and 4-aminobenzoate
Step 1 of 2: dihydropteroate synthase (EC 2.5.1.15). Genes: EDD55_104251 (A0A4R3JBY2)
  (7,8-dihydropterin-6-yl)methyl diphosphate + 4-aminobenzoate = 7,8-dihydropteroate + diphosphate [RHEA:19949]
Step 2 of 2: tetrahydrofolate synthase (EC 6.3.2.17); dihydrofolate synthase (EC 6.3.2.12). Genes: EDD55_10747 (A0A4R3J706)
  (6S)-5,6,7,8-tetrahydrofolyl-(gamma-L-Glu)(n) + L-glutamate + ATP = (6S)-5,6,7,8-tetrahydrofolyl-(gamma-L-Glu)(n+1) + ADP + phosphate + H(+) [RHEA:10580]
  7,8-dihydropteroate + L-glutamate + ATP = 7,8-dihydrofolate + ADP + phosphate + H(+) [RHEA:23584]
  (6R)-5,10-methylenetetrahydrofolyl-(gamma-L-Glu)(n) + L-glutamate + ATP = (6R)-5,10-methylenetetrahydrofolyl-(gamma-L-Glu)(n+1) + ADP + phosphate + H(+) [RHEA:51912]
  10-formyltetrahydrofolyl-(gamma-L-Glu)(n) + L-glutamate + ATP = 10-formyltetrahydrofolyl-(gamma-L-Glu)(n+1) + ADP + phosphate + H(+) [RHEA:51904]

Not placed at a step:
Other members. Genes: EDD55_102264 (A0A4R3JEB6)
